beta-Lactam resistance - Bergeyella porcorum
KEGG pathway bpor01501
Organism: Bergeyella porcorum (Prokaryotes > Bacteria > Bacteroidota > Bergeyella)
Derived from the reference map by orthology, which does not show that the pathway is active here.
Class: Human Diseases > Drug resistance: antimicrobial

Interactions and regulation (reference wiring, genes placed by orthology):
  Key: -> activation, -| inhibition, => induced expression, =| repressed expression, --- binding, -+- dissociation, ..> indirect effect, -/- lost interaction, ... state change.
  BPO_0229 [blaI] =| penP
  BPO_2234 [oxa] -| beta-Lactam antibiotics
  beta-Lactam antibiotics -| ftsI; the complex of BPO_0156 [acrA] + BPO_2310 [tolC]/BPO_0442 [tolC]
  penP -| beta-Lactam antibiotics

Genes:
  BPO_0229: putative transcriptional regulator [K02171]
  penP (BPO_2056): cephalosporin-hydrolyzing class A beta-lactamase ROB-1 [K17836; EC 3.5.2.6]
  BPO_0156: efflux transporter periplasmic adaptor subunit [K03585]
  BPO_2310: hypothetical protein [K12340]
  BPO_0442: hypothetical protein [K12340]
  ftsI (BPO_1396): peptidoglycan glycosyltransferase [K03587; EC 3.4.16.4]
  BPO_2234: penicillin binding protein transpeptidase domain-containing protein [K17838; EC 3.5.2.6]
